Pathway: Inositol phosphate metabolism - Virgibacillus dokdonensis
KEGG pathway vpn00562
Organism: Virgibacillus dokdonensis (Prokaryotes > Bacteria > Bacilli > Virgibacillus)
Genes are placed on KEGG's reference pathway by orthology. The organism may not use every step.
Class: Metabolism > Carbohydrate metabolism

Reactions:
- 1D-myo-Inositol 3-phosphate => myo-Inositol. 1D-myo-Inositol 3-phosphate + H2O <=> myo-Inositol + Orthophosphate (R01187, EC 3.1.3.25). Catalysed by myo-inositol-1(or 4)-monophosphatase: suhB_1 (A21D_01182), suhB_2 (A21D_03782).
- Inositol 1-phosphate => myo-Inositol. Inositol 1-phosphate + H2O <=> myo-Inositol + Orthophosphate (R01185, EC 3.1.3.25). Catalysed by myo-inositol-1(or 4)-monophosphatase: suhB_1, suhB_2.
- myo-Inositol <=> 2,4,6/3,5-Pentahydroxycyclohexanone. myo-Inositol + NAD+ <=> 2,4,6/3,5-Pentahydroxycyclohexanone + NADH + H+ (R01183, EC 1.1.1.18). Catalysed by myo-inositol 2-dehydrogenase / D-chiro-inositol 1-dehydrogenase: idhA_1 (A21D_00412), idhA_2 (A21D_00414).
- 2,4,6/3,5-Pentahydroxycyclohexanone <=> 3D-3,5/4-Trihydroxycyclohexane-1,2-dione. 2,4,6/3,5-Pentahydroxycyclohexanone <=> 3D-3,5/4-Trihydroxycyclohexane-1,2-dione + H2O (R02782, EC 4.2.1.44). Catalysed by inosose dehydratase: iolE (A21D_00415).
- 3D-3,5/4-Trihydroxycyclohexane-1,2-dione => 5-Deoxy-D-glucuronate. 3D-3,5/4-Trihydroxycyclohexane-1,2-dione + H2O <=> 5-Deoxy-D-glucuronate (R08603, EC 3.7.1.22). Catalysed by 3D-(3,5/4)-trihydroxycyclohexane-1,2-dione acylhydrolase (decyclizing): iolD (A21D_00406).
- 5-Deoxy-D-glucuronate <=> 2-Deoxy-5-keto-D-gluconic acid (R08503, EC 5.3.1.30). Catalysed by 5-deoxy-glucuronate isomerase: iolB (A21D_00408).
- 2-Deoxy-5-keto-D-gluconic acid => 2-Deoxy-5-keto-D-gluconic acid 6-phosphate. 2-Deoxy-5-keto-D-gluconic acid + ATP <=> 2-Deoxy-5-keto-D-gluconic acid 6-phosphate + ADP (R05661, EC 2.7.1.92). Catalysed by 5-dehydro-2-deoxygluconokinase: iolC (A21D_00407).
- 2-Deoxy-5-keto-D-gluconic acid 6-phosphate => Glycerone phosphate + 3-Oxopropanoate. 2-Deoxy-5-keto-D-gluconic acid 6-phosphate <=> 3-Oxopropanoate + Glycerone phosphate (R05378, EC 4.1.2.29). Catalysed by 6-phospho-5-dehydro-2-deoxy-D-gluconate aldolase: iolJ (A21D_00405).
- 3-Oxopropanoate => Acetyl-CoA. 3-Oxopropanoate + CoA + NAD+ <=> Acetyl-CoA + CO2 + NADH + H+ (R00705, EC 1.2.1.18, 1.2.1.27). Catalysed by malonate-semialdehyde dehydrogenase (acetylating) / methylmalonate-semialdehyde dehydrogenase: iolA_1 (A21D_00409), iolA_2 (A21D_02576).
- 3-Oxopropanoate => Acetyl-CoA. 3-Oxopropanoate + CoA + NADP+ <=> Acetyl-CoA + CO2 + NADPH + H+ (R00706, EC 1.2.1.18). Catalysed by malonate-semialdehyde dehydrogenase (acetylating) / methylmalonate-semialdehyde dehydrogenase: iolA_1, iolA_2.
- Glycerone phosphate => D-Glyceraldehyde 3-phosphate. D-Glyceraldehyde 3-phosphate <=> Glycerone phosphate (R01015, EC 5.3.1.1). Catalysed by triosephosphate isomerase (TIM): tpiA (A21D_00106), A21D_01927.
- myo-Inositol 4-phosphate => myo-Inositol. myo-Inositol 4-phosphate + H2O <=> myo-Inositol + Orthophosphate (R01186, EC 3.1.3.25). Catalysed by myo-inositol-1(or 4)-monophosphatase: suhB_1, suhB_2.
- 1D-chiro-Inositol <=> 1-Keto-D-chiro-inositol. 1D-chiro-Inositol + NAD+ <=> 1-Keto-D-chiro-inositol + NADH + H+ (R09951, EC 1.1.1.369). Catalysed by myo-inositol 2-dehydrogenase / D-chiro-inositol 1-dehydrogenase: idhA_1, idhA_2.
